Proteasomal Pup-dependent pathway in Corynebacterium comes

Class: Protein degradation. Proteins placed by automatic annotation (unreviewed entries).

Other members. Genes: pafA (CETAM_06665, A0A6B8VZV3), pup (CETAM_06670, A0A6B8W0Y3)
